Pathway: DNA replication - Malassezia restricta
KEGG pathway mrt03030
Organism: Malassezia restricta (Eukaryotes > Fungi > Basidiomycetes > Malasseziomycetes)
Projected from a reference pathway through KEGG orthologs, so not all of it need apply to this organism.
Class: Genetic Information Processing > Replication and repair

## Genes
* MRET_0775: ribonuclease HI [K03469; EC 3.1.26.4]
* MRET_3532: replication factor A1 [K07466]
* MRET_1166: proliferating cell nuclear antigen [K04802]
* MRET_2890: DNA replication ATP-dependent helicase DNA2 [K10742; EC 5.6.2.3, 3.1.-.-]
* MRET_1156: flap endonuclease-1 [K04799; EC 3.1.-.-]
* MRET_3854: DNA ligase 1 [K10747; EC 6.5.1.1, 6.5.1.6, 6.5.1.7]
* MRET_0851: DNA polymerase alpha subunit A [K02320; EC 2.7.7.7]
* MRET_1093: DNA polymerase alpha subunit B [K02321]
* MRET_3535: DNA primase small subunit [K02684; EC 2.7.7.102]
* MRET_1182: DNA primase large subunit [K02685]
* MRET_4238: DNA polymerase delta subunit 1 [K02327; EC 2.7.7.7]
* MRET_2241: DNA polymerase delta subunit 2 [K02328]
* MRET_2343: DNA polymerase epsilon subunit 1 [K02324; EC 2.7.7.7]
* MRET_0828: DNA polymerase epsilon subunit 2 [K02325; EC 2.7.7.7]
* MRET_0715: histone-like transcription factor (CBF/NF-Y) [K03506; EC 2.7.7.7]
* MRET_2325: DNA replication licensing factor MCM2 [K02540; EC 5.6.2.3]
* MRET_0976: DNA replication licensing factor MCM3 [K02541; EC 5.6.2.3]
* MRET_0448: DNA replication licensing factor MCM4 [K02212; EC 5.6.2.3]
* MRET_0435: DNA replication licensing factor MCM5 [K02209; EC 5.6.2.3]
* MRET_4052: DNA replication licensing factor MCM6 [K02542; EC 5.6.2.3]
* MRET_3695: DNA replication licensing factor MCM7 [K02210; EC 5.6.2.3]
* MRET_0351: replication factor A2 [K10739]
* MRET_1327: replication factor A3 [K10740]
* MRET_4142: replication factor C subunit 1 [K10754]
* MRET_0269: replication factor C subunit 2/4 [K10755]
* MRET_1979: replication factor C subunit 2/4 [K10755]
* MRET_0565: replication factor C subunit 3/5 [K10756]
* MRET_0904: replication factor C subunit 3/5 [K10756]
* MRET_2790: ribonuclease H2 subunit A [K10743; EC 3.1.26.4]
